Lipoprotein biosynthesis (signal peptide cleavage) in Poseidonocella sedimentorum

Class: Protein modification. Proteins placed by automatic annotation (unreviewed entries).

Other members. Genes: lspA (SAMN04515673_10894, A0A1I6E9J3)
